CDP-diacylglycerol biosynthesis in Novosphingobium sediminicola

Class: Phospholipid metabolism. Proteins placed by automatic annotation (unreviewed entries).

Sub-pathway: CDP-diacylglycerol from sn-glycerol 3-phosphate
Step 3 of 3: phosphatidate cytidylyltransferase (EC 2.7.7.41). Genes: GGR38_001584 (A0A7W6CFT5)
  a 1,2-diacyl-sn-glycero-3-phosphate + CTP + H(+) = a CDP-1,2-diacyl-sn-glycerol + diphosphate [RHEA:16229]
